A KEGG organism pathway
Organism: Pygoscelis adeliae (Adelie penguin) (Eukaryotes > Animals > Birds > other Neoaves)
The steps and any description are KEGG's general ones. This genome's genes are matched to them by orthology.
Only part of this genome's gene assignments is listed here.

## Interactions and regulation (reference wiring, genes placed by orthology)
Key: -> activation, -| inhibition, => induced expression, =| repressed expression, --- binding, -+- dissociation, ..> indirect effect, -/- lost interaction, ... state change.
Calcium cation -> CALM1 group (CALM1, CALM2, CALML4, 103922825 [CALM])
CALM1 group -> MYLK3 group (MYLK3, MYLK4, MYLK, 103921929 [MYLK])
MYLK3 group -> MYL9 (phosphorylation)
AGT -> AGTR1
AGTR1 -> GNAQ/GNA11; GNA12/GNA13
GNAQ/GNA11 -> PLA2G10 group (PLA2G10, PLA2G12B, PLA2G1B, PLA2G12A, PLA2G4F, PLA2G4C, PLA2G4A, PLA2G6, 103918002 [PLA2G], 103918003 [PLA2G], 103918004 [PLA2G], 103921556 [PLA2G], 103912808 [PLA2G4], 103912809 [PLA2G4], 103912844 [PLA2G4], 103912845 [PLA2G4], 103912846 [PLA2G4], 103912848 [PLA2G4], 103912850 [PLA2G4]); PLCB4/PLCB1/PLCB2
PLA2G10 group -> Arachidonate
PLCB4/PLCB1/PLCB2 -> D-myo-Inositol 1,4,5-trisphosphate; Diacylglycerol
D-myo-Inositol 1,4,5-trisphosphate -> ITPR1/ITPR2/ITPR3
Diacylglycerol -> PRKCA group (PRKCA, PRKCB, PRKCD, PRKCE, PRKCH, PRKCQ, 103918098 [PRKCE])
PRKCA group -> BRAF/RAF1
BRAF/RAF1 -> MAP2K1/MAP2K2 (phosphorylation)
MAP2K1/MAP2K2 -> MAPK1 (phosphorylation)
MAPK1 -> CALD1 (phosphorylation)
GNA12/GNA13 -> AVPR1A/AVPR1B; ARHGEF12
AVPR1A/AVPR1B -> GNAQ/GNA11
ARHGEF12 -> RHOA
RHOA -> ROCK1/ROCK2
ROCK1/ROCK2 -| PPP1CB group (PPP1CB, PPP1CC, PPP1R12A, PPP1R12B)
PPP1CB group -| MYL9 (dephosphorylation)
L-Noradrenaline -> ADRA1A/ADRA1B/ADRA1D
ADRA1A/ADRA1B/ADRA1D -> GNAQ/GNA11; GNA12/GNA13
20-HETE -| KCNMA1 group (KCNMA1, KCNU1, KCNMB1, KCNMB4, 103914964 [KCNMB2])
the complex of MYL9 + MYH11/MYH9/MYH10 --- ACTA2
EDN1/EDN2 -> EDNRA
EDNRA -> GNAQ/GNA11; GNA12/GNA13
Adenosine -> ADORA2A/ADORA2B
ADORA2A/ADORA2B -> GNAS
GNAS -> ADCY1 group (ADCY1, ADCY2, ADCY5, ADCY7, ADCY8, ADCY9)
ADCY1 group -> 3',5'-Cyclic AMP
3',5'-Cyclic AMP -> PRKACB
PRKACB -> KCNMA1 group
PRKACB -| MYLK3 group; ITPR1/ITPR2/ITPR3
CALCB -> CALCRL/RAMP1/RAMP3
CALCRL/RAMP1/RAMP3 -> GNAS
14,15-EET/11,12-EET/8,9-EET -> KCNMA1 group
the complex of MYH11/MYH9/MYH10 + MYL9 -+- ACTA2
NPPC/103921090 [NPPC] -> NPR2/103921085 [NPR2]
Nitric oxide -> GUCY1A2 group (GUCY1A2, GUCY1A1, GUCY1B1, 103917858 [GUCY1B])
GUCY1A2 group -> 3',5'-Cyclic GMP
IRAG1 -| ITPR1/ITPR2/ITPR3

## Genes
MYLK3 (103913791): myosin light chain kinase 3 [K00907; EC 2.7.11.18]
MYLK4 (103919008): myosin light chain kinase family member 4 [K00907; EC 2.7.11.18]
MYLK (103919603): myosin light chain kinase, smooth muscle isoform X1 [K00907; EC 2.7.11.18]
103921929: myosin light chain kinase, smooth muscle-like [K00907; EC 2.7.11.18]
PLA2G10 (103917626): group 10 secretory phospholipase A2 [K01047; EC 3.1.1.4]
103918002: basic phospholipase A2 Sms-N6-like [K01047; EC 3.1.1.4]
103918003: basic phospholipase A2 homolog [K01047; EC 3.1.1.4]
103918004: phospholipase A2, membrane associated-like [K01047; EC 3.1.1.4]
PLA2G12B (103918461): group XIIB secretory phospholipase A2-like protein [K01047; EC 3.1.1.4]
103921556: group 10 secretory phospholipase A2-like [K01047; EC 3.1.1.4]
PLA2G1B (103922695): phospholipase A2 [K01047; EC 3.1.1.4]
PLA2G12A (103926114): group XIIA secretory phospholipase A2 [K01047; EC 3.1.1.4]
CALM1 (103912997): LOW QUALITY PROTEIN: calmodulin [K02183]
CALM2 (103914306): calmodulin [K02183]
CALML4 (103914806): calmodulin-like protein 4 [K02183]
103922825: calmodulin, striated muscle [K02183]
PRKCA (103916720): protein kinase C alpha type [K02677; EC 2.7.11.13]
ADRA1A (103913086): alpha-1A adrenergic receptor [K04135]
ADRA1B (103912252): alpha-1B adrenergic receptor [K04136]
ADRA1D (103923499): alpha-1D adrenergic receptor [K04137]
AGTR1 (103913836): type-1 angiotensin II receptor [K04166]
EDNRA (103919906): endothelin-1 receptor [K04197]
AVPR1A (103920050): vasopressin V1a receptor [K04226]
AVPR1B (103919844): vasopressin V1b receptor [K04227]
ADORA2A (103922677): adenosine receptor A2a [K04266]
ADORA2B (103920799): adenosine receptor A2b [K04267]
PRKACB (103925217): cAMP-dependent protein kinase catalytic subunit beta [K04345; EC 2.7.11.11]
GNA12 (103913532): LOW QUALITY PROTEIN: guanine nucleotide-binding protein subunit alpha-12 [K04346]
BRAF (103924405): serine/threonine-protein kinase B-raf [K04365; EC 2.7.11.1]
RAF1 (103915210): RAF proto-oncogene serine/threonine-protein kinase isoform X1 [K04366; EC 2.7.11.1]
MAP2K1 (103914812): dual specificity mitogen-activated protein kinase kinase 1 [K04368; EC 2.7.12.2]
MAP2K2 (103916484): dual specificity mitogen-activated protein kinase kinase 2 [K04369; EC 2.7.12.2]
MAPK1 (103922585): LOW QUALITY PROTEIN: mitogen-activated protein kinase 1 [K04371; EC 2.7.11.24]
RHOA (103925495): transforming protein RhoA [K04513]
ROCK1 (103923171): rho-associated protein kinase 1 [K04514; EC 2.7.11.39]
CALCRL (103926165): calcitonin gene-related peptide type 1 receptor [K04577]
GNAS (103919293): guanine nucleotide-binding protein G(s) subunit alpha isoform X1 [K04632]
GNAQ (103920383): guanine nucleotide-binding protein G(q) subunit alpha [K04634]
GNA11 (103923466): guanine nucleotide-binding protein subunit alpha-11 [K04635]
GNA13 (103916715): guanine nucleotide-binding protein subunit alpha-13 [K04639]
CACNA1C (103924366): voltage-dependent calcium channel L type alpha-1C [K04850]
CACNA1D (103925489): voltage-dependent calcium channel L type alpha-1D [K04851]
CACNA1S (103913818): voltage-dependent calcium channel L type alpha-1S [K04857]
KCNMA1 (103920867): potassium large conductance calcium-activated channel subfamily M alpha member 1 [K04936]
KCNMB1 (103921965): potassium large conductance calcium-activated channel subfamily M beta member 1 [K04937]
103914964: potassium large conductance calcium-activated channel subfamily M beta member 2 [K04938]
KCNMB4 (103920035): potassium large conductance calcium-activated channel subfamily M beta member 4 [K04941]
ITPR1 (103922482): inositol 1,4,5-trisphosphate receptor type 1 [K04958]
ITPR2 (103924320): inositol 1,4,5-trisphosphate receptor type 2 [K04959]
ITPR3 (103919873): inositol 1,4,5-trisphosphate receptor type 3 [K04960]
KCNU1 (103912377): potassium large conductance calcium-activated channel subfamily M alpha member 3 [K05274]
PLCB4 (103913124): 1-phosphatidylinositol 4,5-bisphosphate phosphodiesterase beta-4 isoform X1 [K05858; EC 3.1.4.11]
PLCB1 (103913125): 1-phosphatidylinositol 4,5-bisphosphate phosphodiesterase beta-1 [K05858; EC 3.1.4.11]
PLCB2 (103924964): 1-phosphatidylinositol 4,5-bisphosphate phosphodiesterase beta-2 isoform X1 [K05858; EC 3.1.4.11]
PRKCD (103915063): protein kinase C delta type isoform X1 [K06068; EC 2.7.11.13]
PPP1CB (103914295): serine/threonine-protein phosphatase PP1-beta catalytic subunit [K06269; EC 3.1.3.16]
PPP1CC (103914541): serine/threonine-protein phosphatase PP1-gamma catalytic subunit [K06269; EC 3.1.3.16]
PPP1R12A (103919928): protein phosphatase 1 regulatory subunit 12A [K06270]
ARHGEF12 (103922296): rho guanine nucleotide exchange factor 12 isoform X1 [K07532]
ADCY1 (103916246): adenylate cyclase type 1 [K08041; EC 4.6.1.1]
ADCY2 (103915154): adenylate cyclase type 2 [K08042; EC 4.6.1.1]
ADCY5 (103919638): LOW QUALITY PROTEIN: adenylate cyclase type 5 [K08045; EC 4.6.1.1]
ADCY7 (103913801): adenylate cyclase type 7 [K08047; EC 4.6.1.1]
ADCY8 (103916382): LOW QUALITY PROTEIN: adenylate cyclase type 8 [K08048; EC 4.6.1.1]
ADCY9 (103917604): adenylate cyclase type 9 [K08049; EC 4.6.1.1]
RAMP1 (103921661): receptor activity-modifying protein 1 [K08447]
RAMP3 (103916224): receptor activity-modifying protein 3 [K08449]
AGT (103921248): angiotensinogen [K09821]
MYH11 (103917587): myosin-11 [K10352]
MYH9 (103924135): myosin-9 [K10352]
MYH10 (103925340): myosin-10 [K10352]
ACTA2 (103913661): actin, aortic smooth muscle [K12313]
GUCY1A2 (103915456): guanylate cyclase soluble subunit alpha-2 [K12318; EC 4.6.1.2]
GUCY1A1 (103921780): guanylate cyclase soluble subunit alpha-3 [K12318; EC 4.6.1.2]
103917858: guanylate cyclase soluble subunit beta-2-like [K12319; EC 4.6.1.2]
GUCY1B1 (103921781): guanylate cyclase soluble subunit beta-1 [K12319; EC 4.6.1.2]
NPR2 (103917675): atrial natriuretic peptide receptor 2 [K12324; EC 4.6.1.2]
103921085: atrial natriuretic peptide receptor 1-like [K12324; EC 4.6.1.2]
CALD1 (103924351): caldesmon [K12327]
PPP1R12B (103913809): protein phosphatase 1 regulatory subunit 12B isoform X1 [K12329]
CALCB (103923802): calcitonin [K12332]
NPPA (103917988): natriuretic peptide A [K12334]
NPPC (103917989): natriuretic peptide C [K12336]
103921090: natriuretic peptide C [K12336]
IRAG1 (103920743): protein MRVI1 isoform X1 [K12337]
MYL9 (103921386): myosin regulatory light polypeptide 9 [K12755]
PLA2G4F (103912806): LOW QUALITY PROTEIN: cytosolic phospholipase A2 zeta [K16342; EC 3.1.1.4]
103912808: cytosolic phospholipase A2 epsilon-like [K16342; EC 3.1.1.4]
103912809: cytosolic phospholipase A2 epsilon-like [K16342; EC 3.1.1.4]
103912844: cytosolic phospholipase A2 epsilon-like [K16342; EC 3.1.1.4]
103912845: cytosolic phospholipase A2 epsilon-like [K16342; EC 3.1.1.4]
103912846: cytosolic phospholipase A2 epsilon-like [K16342; EC 3.1.1.4]
103912848: cytosolic phospholipase A2 epsilon-like [K16342; EC 3.1.1.4]
103912850: cytosolic phospholipase A2 beta-like [K16342; EC 3.1.1.4]
PLA2G4C (103917382): LOW QUALITY PROTEIN: cytosolic phospholipase A2 gamma [K16342; EC 3.1.1.4]
PLA2G4A (103922181): cytosolic phospholipase A2 [K16342; EC 3.1.1.4]
PLA2G6 (103924163): 85/88 kDa calcium-independent phospholipase A2 isoform X1 [K16343; EC 3.1.1.4]
EDN1 (103919091): endothelin-1 [K16366]
EDN2 (103915436): endothelin-2 [K16367]
ROCK2 (103924034): LOW QUALITY PROTEIN: rho-associated protein kinase 2 [K17388; EC 2.7.11.39]
PRKCE (103914308): protein kinase C epsilon type [K18050; EC 2.7.11.13]
103918098: protein kinase C epsilon type-like [K18050; EC 2.7.11.13]
PRKCH (103924260): protein kinase C eta type [K18051; EC 2.7.11.13]
PRKCQ (103920828): protein kinase C theta type [K18052; EC 2.7.11.13]
PRKCB (103921911): LOW QUALITY PROTEIN: protein kinase C beta type [K19662; EC 2.7.11.13]

The pathway described above: Vascular smooth muscle contraction - Pygoscelis adeliae (Adelie penguin)
KEGG pathway padl04270
Class: Organismal Systems > Circulatory system

The vascular smooth muscle cell (VSMC) is a highly specialized cell whose principal function is contraction. On contraction, VSMCs shorten, thereby decreasing the diameter of a blood vessel to regulate the blood flow and pressure. The principal mechanisms that regulate the contractile state of VSMCs are changes in cytosolic Ca2+ concentration ([Ca2+]c). In response to vasoconstrictor stimuli, Ca2+ is mobilized from intracellular stores and/or the extracellular space to increase [Ca2+]c in VSMCs. The increase in [Ca2+]c, in turn, activates the Ca2+-CaM-MLCK pathway and stimulates MLC20 phosphorylation, leading to myosin-actin interactions and, hence, the development of contractile force. The sensitivity of contractile myofilaments or MLC20 phosphorylation to Ca2+ can be secondarily modulated by other signaling pathways. During receptor stimulation, the contractile force is greatly enhanced by the inhibition of myosin phosphatase. Rho/Rho kinase, PKC, and arachidonic acid have been proposed to play a pivotal role in this enhancement. The signaling events that mediate relaxation include the removal of a contractile agonist (passive relaxation) and activation of cyclic nucleotide-dependent signaling pathways in the continued presence of a contractile agonist (active relaxation). Active relaxation occurs through the inhibition of both Ca2+ mobilization and myofilament Ca2+ sensitivity in VSMCs.
